Organism: Mogibacterium diversum CCUG 47132, genome GCF_002998925.1 (Clostridia); 9 of 18 orthologous groups of one pathway present.

- GpsA, Glycerol-3-phosphate dehydrogenase (COG0240; EC 1.1.1.94): C5Q96_RS03160 (WP_106056968.1, 643 aa)
  (1) sn-glycerol 3-phosphate + NAD(+) = dihydroxyacetone phosphate + NADH + H(+). (2) sn-glycerol 3-phosphate + NADP(+) = dihydroxyacetone phosphate + NADPH + H(+)
- LldD, Isopentenyl-diphosphate delta-isomerase (COG1304; EC 5.3.3.2): C5Q96_RS08410 (WP_205763995.1, 314 aa)
  isopentenyl diphosphate = dimethylallyl diphosphate
- Dxr, 1-deoxy-D-xylulose 5-phosphate reductoisomerase (COG0743; EC 1.1.1.267): C5Q96_RS03315 (WP_106056998.1, 382 aa)
  2-C-methyl-D-erythritol 4-phosphate + NADP(+) = 1-deoxy-D-xylulose 5-phosphate + NADPH + H(+)
- IspA, Geranylgeranyl pyrophosphate synthase (COG0142; EC 2.5.1.10): C5Q96_RS02630 (WP_106056890.1, 297 aa)
  isopentenyl diphosphate + (2E)-geranyl diphosphate = (2E,6E)-farnesyl diphosphate + diphosphate
- IspD, 2-C-methyl-D-erythritol 4-phosphate cytidylyltransferase (COG1211; EC 2.7.7.60): C5Q96_RS00295 (WP_106056103.1, 430 aa)
  2-C-methyl-D-erythritol 4-phosphate + CTP + H(+) = 4-CDP-2-C-methyl-D-erythritol + diphosphate
- IspE, 4-diphosphocytidyl-2-C-methyl-D-erythritol 2-phosphate synthase (COG1947; EC 2.7.1.148): C5Q96_RS07180 (WP_106057698.1, 333 aa)
  4-CDP-2-C-methyl-D-erythritol + ATP = 4-CDP-2-C-methyl-D-erythritol 2-phosphate + ADP + H(+)
- IspF, 2-C-methyl-D-erythritol 2,4-cyclodiphosphate synthase (COG0245; EC 4.6.1.12): C5Q96_RS00295 (WP_106056103.1, 430 aa)
  4-CDP-2-C-methyl-D-erythritol 2-phosphate = 2-C-methyl-D-erythritol 2,4-cyclic diphosphate + CMP
- IspG, 4-hydroxy-3-methylbut-2-enyl diphosphate synthase IspG/GcpE (COG0821; EC 1.17.7.1;EC 1.17.7.3): C5Q96_RS03305 (WP_106056996.1, 357 aa)
  (2E)-4-hydroxy-3-methylbut-2-enyl diphosphate + 2 oxidized [2Fe-2S]-[ferredoxin] + H2O = 2-C-methyl-D-erythritol 2,4-cyclic diphosphate + 2 reduced [2Fe-2S]-[ferredoxin] + H(+); (2E)-4-hydroxy-3-methylbut-2-enyl diphosphate + oxidized [flavodoxin] + H2O + 2 H(+) = 2-C-methyl-D-erythritol 2,4-cyclic diphosphate + reduced [flavodoxin]
- IspH, 4-Hydroxy-3-methylbut-2-enyl diphosphate reductase IspH (COG0761; EC 1.17.7.4): C5Q96_RS03100 (WP_106056956.1, 658 aa)
  (1) isopentenyl diphosphate + 2 oxidized [2Fe-2S]-[ferredoxin] + H2O = (2E)-4-hydroxy-3-methylbut-2-enyl diphosphate + 2 reduced [2Fe-2S]-[ferredoxin] + 2 H(+). (2) dimethylallyl diphosphate + 2 oxidized [2Fe-2S]-[ferredoxin] + H2O = (2E)-4-hydroxy-3-methylbut-2-enyl diphosphate + 2 reduced [2Fe-2S]-[ferredoxin] + 2 H(+)
Not found in this genome: GlpA (COG0578), DAK1 (COG2376), GldA (COG0371), PksG (COG3425), HMG1 (COG1257), ERG12 (COG1577), ERG8 (COG3890), MVD1 (COG3407), Idi (COG1443)

Pathway or system: Isoprenoid biosynthesis.
